IMP biosynthesis via salvage pathway in Flavobacterium hiemivividum

Class: Purine metabolism. Proteins placed by automatic annotation (unreviewed entries).

Sub-pathway: IMP from hypoxanthine
Step 1 of 1: hypoxanthine phosphoribosyltransferase (EC 2.4.2.8). Genes: hpt (E0F98_07460, A0A4R5CZC4)
  IMP + diphosphate = hypoxanthine + 5-phospho-alpha-D-ribose 1-diphosphate [RHEA:17973]
  GMP + diphosphate = guanine + 5-phospho-alpha-D-ribose 1-diphosphate [RHEA:25424]
